A KEGG organism pathway
Organism: Osmerus eperlanus (European smelt) (Eukaryotes > Animals > Fishes > other Teleostei)
Genes are placed on KEGG's reference pathway by orthology. The organism may not use every step.

## Reactions
  cis-4-Hydroxy-D-proline => 1-Pyrroline-4-hydroxy-2-carboxylate. cis-4-Hydroxy-D-proline + Oxygen <=> 1-Pyrroline-4-hydroxy-2-carboxylate + Hydrogen peroxide (R04221, EC 1.4.3.3). Catalysed by D-amino-acid oxidase: 134012175.
  D-Ornithine => 5-Amino-2-oxopentanoic acid. D-Ornithine + H2O + Oxygen <=> 5-Amino-2-oxopentanoic acid + Ammonia + Hydrogen peroxide (R02457, EC 1.4.3.3). Catalysed by D-amino-acid oxidase: 134012175.
  D-Arginine => 5-Guanidino-2-oxopentanoate. D-Arginine + H2O + Oxygen <=> 5-Guanidino-2-oxopentanoate + Ammonia + Hydrogen peroxide (R02923, EC 1.4.3.3). Catalysed by D-amino-acid oxidase: 134012175.
  D-Aspartate => Oxaloacetate. D-Aspartate + H2O + Oxygen <=> Oxaloacetate + Ammonia + Hydrogen peroxide (R00359, EC 1.4.3.1). Catalysed by D-aspartate oxidase: ddo (134027116).
  D-Glutamine => D-Glutamate. D-Glutamine + H2O <=> D-Glutamate + Ammonia (R01579, EC 3.5.1.2). Catalysed by glutaminase: glsa (134007549), 134018926, gls2b (134027504).
  D-Glutamate => 5-Oxo-D-proline. D-Glutamate <=> 5-Oxo-D-proline + H2O (R01583, EC 4.2.1.48). Catalysed by D-glutamate cyclase: dglucy (134026721).
  D-Serine <=> Pyruvate. D-Serine <=> Pyruvate + Ammonia (R00221, EC 4.3.1.18). Catalysed by D-serine ammonia-lyase: zgc:162816 (134036161).
  D-Proline => 1-Pyrroline-2-carboxylate. D-Proline + Oxygen <=> 1-Pyrroline-2-carboxylate + Hydrogen peroxide (R02894, EC 1.4.3.3). Catalysed by D-amino-acid oxidase: 134012175.

The pathway described above: D-Amino acid metabolism - Osmerus eperlanus (European smelt)
KEGG pathway oep00470
Class: Metabolism > Metabolism of other amino acids
